A6KJ13
Organism: Rattus norvegicus (translated from human by orthology)
Identifier: A6KJ13

Regulation collected from pathway and interaction resources:
- Signalling regulators without a cited paper, each acts on A6KJ13: Cdk2 [PhosphoSite, iPTMnet, phosphoELM]
- A0A0G2JSI8 regulates transcription of A6KJ13 [HTRIdb; PMID 20610535]
- Foxp3 regulates transcription of A6KJ13 [HTRIdb; PMID 20554955]